Organism: Novilysobacter ciconiae. Proteins placed by automatic annotation (unreviewed entries).

Sub-pathway: phosphatidylethanolamine from CDP-diacylglycerol
Step 2 of 2: phosphatidylserine decarboxylase (EC 4.1.1.65). Genes: psd (INQ41_08560, A0A7S6UED8)
  a 1,2-diacyl-sn-glycero-3-phospho-L-serine + H(+) = a 1,2-diacyl-sn-glycero-3-phosphoethanolamine + CO2 [RHEA:20828]

Pathway: phosphatidylethanolamine biosynthesis (phospholipid metabolism) in Novilysobacter ciconiae.
